Organism: Streptomyces chattanoogensis. Proteins placed by automatic annotation (unreviewed entries).

Sub-pathway: UDP-alpha-D-glucuronate from UDP-alpha-D-glucose
Step 1 of 1: UDP-glucose 6-dehydrogenase (EC 1.1.1.22). Genes: ADL29_15210 (A0A0N0XZ30)
  UDP-alpha-D-glucose + 2 NAD(+) + H2O = UDP-alpha-D-glucuronate + 2 NADH + 3 H(+) [RHEA:23596]

Pathway: UDP-alpha-D-glucuronate biosynthesis (nucleotide-sugar biosynthesis) in Streptomyces chattanoogensis.
